NAD(+) biosynthesis in Staphylococcus lloydii

Class: Cofactor biosynthesis. Proteins placed by automatic annotation (unreviewed entries).

Sub-pathway: nicotinate D-ribonucleotide from nicotinate
Step 1 of 1: nicotinate phosphoribosyltransferase (EC 6.3.4.21). Genes: ISP08_04590 (A0A7T1B1G8)
  5-phospho-alpha-D-ribose 1-diphosphate + nicotinate + ATP + H2O = nicotinate beta-D-ribonucleotide + ADP + phosphate + diphosphate [RHEA:36163]

Sub-pathway: deamido-NAD(+) from nicotinate D-ribonucleotide
Step 1 of 1: nicotinate-nucleotide adenylyltransferase (EC 2.7.7.18). Genes: nadD (ISP08_06265, A0A7T1AXK3)
  nicotinate beta-D-ribonucleotide + ATP + H(+) = deamido-NAD(+) + diphosphate [RHEA:22860]

Sub-pathway: NAD(+) from deamido-NAD(+) (ammonia route)
Step 1 of 1: NAD(+) synthase (EC 6.3.1.5). Genes: nadE (ISP08_04595, A0A7T1FAG7)
  deamido-NAD(+) + NH4(+) + ATP = AMP + diphosphate + NAD(+) + H(+) [RHEA:21188]
